# Solute transport > carrier-mediated transport > CDF superfamily > CDF family > iron/zinc cation transporter (Fe/Zn-CDF)

Organism: Actinidia chinensis
Source: MapMan bin assignment (PLAZA 5.0)

Genes assigned to this bin (2):
- Actinidia21062
- Actinidia24843

Identifier: 24.2.9.2.1
Parent bin: Solute transport > carrier-mediated transport > CDF superfamily > CDF family
